# Propanoate metabolism - Bordetella holmesii ATCC 51541
KEGG pathway bho00640
Organism: Bordetella holmesii ATCC 51541 (Prokaryotes > Bacteria > Betaproteobacteria > Bordetella)
The steps and any description are KEGG's general ones. This genome's genes are matched to them by orthology.
Class: Metabolism > Carbohydrate metabolism

Methylcitrate cycle (module M00982, complete in this genome):
Step 1: Oxaloacetate + Propanoyl-CoA <=> 2-Methylcitrate. 2-Methylcitrate + CoA <=> Propanoyl-CoA + Oxaloacetate + H2O (R00931, EC 2.3.3.5). Catalysed by 2-methylcitrate synthase: D560_2383.
Step 2: 2-Methylcitrate => 2-Methyl-trans-aconitate. 2-Methylcitrate <=> 2-Methyl-trans-aconitate + H2O (R11263, EC 4.2.1.117). Catalysed by 2-methylcitrate dehydratase (2-methyl-trans-aconitate forming): acnD (D560_0252).
Step 3: 2-Methyl-trans-aconitate <=> (Z)-But-2-ene-1,2,3-tricarboxylate (R11264, EC 5.3.3.-). Catalysed by 2-methylaconitate isomerase: D560_0253.
- Alternative to steps 2-3: 2-Methylcitrate => (Z)-But-2-ene-1,2,3-tricarboxylate. 2-Methylcitrate <=> (Z)-But-2-ene-1,2,3-tricarboxylate + H2O (R04424, EC 4.2.1.79). Catalysed by 2-methylcitrate dehydratase: prpD (D560_2382).
Step 4: (Z)-But-2-ene-1,2,3-tricarboxylate <=> (2S,3R)-3-Hydroxybutane-1,2,3-tricarboxylate. (2S,3R)-3-Hydroxybutane-1,2,3-tricarboxylate <=> (Z)-But-2-ene-1,2,3-tricarboxylate + H2O (R04425, EC 4.2.1.99). Catalysed by aconitate hydratase 2 / 2-methylisocitrate dehydratase: acnB (D560_0806).
Step 5: (2S,3R)-3-Hydroxybutane-1,2,3-tricarboxylate <=> Succinate. (2S,3R)-3-Hydroxybutane-1,2,3-tricarboxylate <=> Pyruvate + Succinate (R00409, EC 4.1.3.30). Catalysed by methylisocitrate lyase: prpB (D560_2384).
Step 6: Succinate => Fumarate. Quinone + Succinate <=> Hydroquinone + Fumarate (R02164, EC 1.3.5.1). Catalysed by succinate dehydrogenase flavoprotein subunit: sdhA (D560_2389); succinate dehydrogenase iron-sulfur subunit: D560_2390; succinate dehydrogenase cytochrome b subunit: sdhC (D560_2387); succinate dehydrogenase membrane anchor subunit: sdhD (D560_2388).
Step 7: Fumarate => (S)-Malate. (S)-Malate <=> Fumarate + H2O (R01082, EC 4.2.1.2). Catalysed by fumarate hydratase, class I: D560_1021; fumarate hydratase, class II: fumC (D560_1003).
Step 8: (S)-Malate => Oxaloacetate. (S)-Malate + NAD+ <=> Oxaloacetate + NADH + H+ (R00342, EC 1.1.1.37). Catalysed by malate dehydrogenase: mdh (D560_2385).

Further reactions:
- Propenoyl-CoA <=> 3-Hydroxypropionyl-CoA. 3-Hydroxypropionyl-CoA <=> Propenoyl-CoA + H2O (R03045, EC 4.2.1.17). Catalysed by enoyl-CoA hydratase: D560_1742; 3-hydroxyacyl-CoA dehydrogenase / enoyl-CoA hydratase / 3-hydroxybutyryl-CoA epimerase: D560_2810.
- 3-Oxopropanoate => Acetyl-CoA. 3-Oxopropanoate + CoA + NAD+ <=> Acetyl-CoA + CO2 + NADH + H+ (R00705, EC 1.2.1.18, 1.2.1.27). Catalysed by malonate-semialdehyde dehydrogenase (acetylating) / methylmalonate-semialdehyde dehydrogenase: D560_0491, D560_2337.
- 3-Oxopropanoate => Acetyl-CoA. 3-Oxopropanoate + CoA + NADP+ <=> Acetyl-CoA + CO2 + NADPH + H+ (R00706, EC 1.2.1.18). Catalysed by malonate-semialdehyde dehydrogenase (acetylating) / methylmalonate-semialdehyde dehydrogenase: D560_0491, D560_2337.
- Propanoyl-CoA <=> Propionyladenylate. Propionyladenylate + CoA <=> AMP + Propanoyl-CoA (R00926, EC 6.2.1.1, 6.2.1.17). Catalysed by acetyl-CoA synthetase: acs (D560_2346), D560_2372; propionyl-CoA synthetase: prpE (D560_2343).
- Propionyladenylate <=> Propanoate. ATP + Propanoate <=> Diphosphate + Propionyladenylate (R01354, EC 6.2.1.1, 6.2.1.17). Catalysed by acetyl-CoA synthetase: acs, D560_2372; propionyl-CoA synthetase: prpE.
- Propanoate <=> Propanoyl-CoA. ATP + Propanoate + CoA <=> ADP + Orthophosphate + Propanoyl-CoA (R00920, EC 6.2.1.13). Catalysed by acetate---CoA ligase (ADP-forming): D560_0576.
- Enzyme N6-(dihydrolipoyl)lysine => Enzyme N6-(lipoyl)lysine. Enzyme N6-(dihydrolipoyl)lysine + NAD+ <=> Enzyme N6-(lipoyl)lysine + NADH + H+ (R07618, EC 1.8.1.4). Catalysed by dihydrolipoyl dehydrogenase: D560_3333, D560_2415, D560_3692.
- Propanoate <=> Propanoyl phosphate. ATP + Propanoate <=> ADP + Propanoyl phosphate (R01353, EC 2.7.2.1). Catalysed by acetate kinase: ackA (D560_3045).
- 3-Oxopropanoate <=> beta-Alanine. L-Alanine + 3-Oxopropanoate <=> Pyruvate + beta-Alanine (R00907, EC 2.6.1.18). Catalysed by beta-alanine--pyruvate transaminase: D560_0490.
- beta-Alanine <=> 3-Oxopropanoate. beta-Alanine + 2-Oxoglutarate <=> 3-Oxopropanoate + L-Glutamate (R00908, EC 2.6.1.19). Catalysed by 4-aminobutyrate aminotransferase: gabT (D560_2819).
- Acetyl-CoA => Malonyl-CoA. ATP + Acetyl-CoA + HCO3- <=> ADP + Orthophosphate + Malonyl-CoA (R00742, EC 6.4.1.2). Catalysed by acetyl-CoA carboxylase, biotin carboxylase subunit: accC (D560_1981); acetyl-CoA carboxylase carboxyl transferase subunit alpha: accA (D560_0065); acetyl-CoA carboxylase carboxyl transferase subunit beta: accD (D560_2293); acetyl-CoA carboxylase biotin carboxyl carrier protein: accB (D560_1980).
- Malonyl-CoA => Acetyl-CoA. Malonyl-CoA <=> Acetyl-CoA + CO2 (R00233, EC 4.1.1.9). Catalysed by malonyl-CoA decarboxylase: D560_2944.
- (S)-Methylmalonate semialdehyde => Propanoyl-CoA. (S)-Methylmalonate semialdehyde + CoA + NAD+ <=> Propanoyl-CoA + CO2 + NADH + H+ (R00935, EC 1.2.1.27). Catalysed by malonate-semialdehyde dehydrogenase (acetylating) / methylmalonate-semialdehyde dehydrogenase: D560_0491, D560_2337.
- Succinate <=> Succinyl-CoA. ATP + Succinate + CoA <=> ADP + Orthophosphate + Succinyl-CoA (R00405, EC 6.2.1.5). Catalysed by succinyl-CoA synthetase alpha subunit: sucD (D560_3180); succinyl-CoA synthetase beta subunit: sucC (D560_3179).
- 2-Hydroxybutanoic acid <=> 2-Oxobutanoate. 2-Hydroxybutanoic acid + NAD+ <=> 2-Oxobutanoate + NADH + H+ (R01000, EC 1.1.1.27). Catalysed by L-lactate dehydrogenase: ldh (D560_1807).

Modules complete in this genome:
- Methylcitrate cycle (M00982)
